# Other glycan degradation - Costertonia aggregata
KEGG pathway cagg00511
Organism: Costertonia aggregata (Prokaryotes > Bacteria > Bacteroidota > Costertonia)
The steps and any description are KEGG's general ones. This genome's genes are matched to them by orthology.
Class: Metabolism > Glycan biosynthesis and metabolism

Genes
- HYG79_04565: DUF4981 domain-containing protein [K01190; EC 3.2.1.23]
- HYG79_06865: DUF4982 domain-containing protein [K01190; EC 3.2.1.23]
- HYG79_13585: beta-N-acetylhexosaminidase [K12373; EC 3.2.1.52]
- HYG79_04270: N(4)-(beta-N-acetylglucosaminyl)-L-asparaginase [K01444; EC 3.5.1.26]
